MapMan bin: Lipid metabolism > lipid degradation > phospholipase activities
Species: Pisum sativum
Database: MapMan bin assignment (PLAZA 5.0)
Identifier: 5.7.2
Parent bin: Lipid metabolism > lipid degradation
Child terms with annotated genes: Lipid metabolism > lipid degradation > phospholipase activities > phospholipase A1 activities (11); Lipid metabolism > lipid degradation > phospholipase activities > phospholipase A2 activities (16); Lipid metabolism > lipid degradation > phospholipase activities > phospholipase C activities (4); Lipid metabolism > lipid degradation > phospholipase activities > phospholipase D activities (12)

Lipid metabolism > lipid degradation > phospholipase activities > phospholipase A1 activities (11):
Psat0s5337g0040, Psat2g176400, Psat3g002800, Psat3g020240, Psat3g099360, Psat3g207160, Psat4g074840, Psat6g162480, Psat7g118440, Psat7g146680, Psat7g172080

Lipid metabolism > lipid degradation > phospholipase activities > phospholipase A2 activities (16):
Psat0s11243g0040, Psat1g049280, Psat1g050920, Psat1g168640, Psat2g165760, Psat2g165800, Psat2g165960, Psat3g064440, Psat4g063040, Psat4g223880, Psat4g224240, Psat5g043960, Psat5g044000, Psat6g011960, Psat6g060240, Psat6g184320

Lipid metabolism > lipid degradation > phospholipase activities > phospholipase C activities (4):
Psat5g052000, Psat5g187360, Psat5g158600, Psat4g207280

Lipid metabolism > lipid degradation > phospholipase activities > phospholipase D activities (12):
Psat0s2233g0080, Psat0s2233g0120, Psat1g156040, Psat2g151680, Psat2g181280, Psat4g151240, Psat5g011120, Psat5g293320, Psat5g302040, Psat6g151640, Psat7g062960, Psat7g255400
